# Amino sugar and nucleotide sugar metabolism - Anolis carolinensis (green anole)
KEGG pathway acs00520
Organism: Anolis carolinensis (green anole) (Eukaryotes > Animals > Reptiles > Squamata)
Genes are placed on KEGG's reference pathway by orthology. The organism may not use every step.
Class: Metabolism > Glycan biosynthesis and metabolism

## UDP-GlcNAc biosynthesis, eukaryotes, Fru-6P => UDP-GlcNAc (module M00892, complete in this genome)
Step 1: D-Fructose 6-phosphate => D-Glucosamine 6-phosphate. L-Glutamine + D-Fructose 6-phosphate <=> L-Glutamate + D-Glucosamine 6-phosphate (R00768, EC 2.6.1.16). Catalysed by glutamine---fructose-6-phosphate transaminase (isomerizing): gfpt2 (100557937).
Step 2: D-Glucosamine 6-phosphate => N-Acetyl-D-glucosamine 6-phosphate. Acetyl-CoA + D-Glucosamine 6-phosphate <=> CoA + N-Acetyl-D-glucosamine 6-phosphate (R02058, EC 2.3.1.4). Catalysed by glucosamine-phosphate N-acetyltransferase: gnpnat1 (100561079).
Step 3: N-Acetyl-D-glucosamine 6-phosphate <=> N-Acetyl-alpha-D-glucosamine 1-phosphate (R08193, EC 5.4.2.3). Catalysed by phosphoacetylglucosamine mutase: pgm3 (100554274).
Step 4: N-Acetyl-alpha-D-glucosamine 1-phosphate => UDP-N-acetyl-alpha-D-glucosamine. UTP + N-Acetyl-alpha-D-glucosamine 1-phosphate <=> Diphosphate + UDP-N-acetyl-alpha-D-glucosamine (R00416, EC 2.7.7.23). Catalysed by UDP-N-acetylglucosamine/UDP-N-acetylgalactosamine diphosphorylase: uap1 (100556659), uap1l1 (100557994).

## UDP-Glc biosynthesis, Glc => UDP-Glc (module M00549, complete in this genome)
Step 1: alpha-D-Glucose => alpha-D-Glucose 6-phosphate. ATP + alpha-D-Glucose <=> ADP + alpha-D-Glucose 6-phosphate (R01786, EC 2.7.1.1, 2.7.1.2). Catalysed by hexokinase: hk3 (100560089), 100564618, hkdc1 (100566564), hk1 (100566756); glucokinase: gck (100554306).
Step 2: alpha-D-Glucose 6-phosphate <=> D-Glucose 1-phosphate. D-Glucose 1-phosphate <=> alpha-D-Glucose 6-phosphate (R00959, EC 5.4.2.2). Catalysed by phosphoglucomutase: pgm1 (100562877); phosphoglucomutase / phosphopentomutase: pgm2 (100556533).
Step 3: D-Glucose 1-phosphate <=> UDP-glucose. UTP + D-Glucose 1-phosphate <=> Diphosphate + UDP-glucose (R00289, EC 2.7.7.9). Catalysed by UTP--glucose-1-phosphate uridylyltransferase: ugp2 (100553424).

## GDP-Man biosynthesis, Man => GDP-Man (module M01015, complete in this genome)
Step 1: D-Mannose => D-Mannose 6-phosphate. ATP + D-Mannose <=> ADP + D-Mannose 6-phosphate (R01326, EC 2.7.1.1). Catalysed by hexokinase: hk3, 100564618, hkdc1, hk1.
Step 2: D-Mannose 6-phosphate <=> D-Mannose 1-phosphate (R01818, EC 5.4.2.8). Catalysed by phosphomannomutase: pmm1 (100557563), pmm2 (100564602).
Step 3: D-Mannose 1-phosphate <=> GDP-mannose. GTP + D-Mannose 1-phosphate <=> Diphosphate + GDP-mannose (R00885, EC 2.7.7.13). Catalysed by mannose-1-phosphate guanylyltransferase: gmppa (100560421), 100561929, gmppb (100566017).

## UDP-Gal biosynthesis, Gal => UDP-Gal (module M00554, complete in this genome)
Step 1: alpha-D-Galactose => alpha-D-Galactose 1-phosphate. ATP + alpha-D-Galactose <=> ADP + alpha-D-Galactose 1-phosphate (R01092, EC 2.7.1.6). Catalysed by galactokinase: galk1 (100555910).
Step 2: alpha-D-Galactose 1-phosphate <=> UDP-alpha-D-galactose. UDP-glucose + alpha-D-Galactose 1-phosphate <=> D-Glucose 1-phosphate + UDP-alpha-D-galactose (R00955, EC 2.7.7.12). Catalysed by UDPglucose--hexose-1-phosphate uridylyltransferase: galt (100551758).

## GDP-L-Fuc biosynthesis, L-Fuc => GDP-L-Fuc (module M01001, complete in this genome)
Step 1: L-Fucose => L-Fucose 1-phosphate. ATP + L-Fucose <=> ADP + L-Fucose 1-phosphate (R03161, EC 2.7.1.52). Catalysed by fucokinase: fcsk (100558701).
Step 2: L-Fucose 1-phosphate <=> GDP-L-fucose. GTP + L-Fucose 1-phosphate <=> Diphosphate + GDP-L-fucose (R01951, EC 2.7.7.30). Catalysed by fucose-1-phosphate guanylyltransferase: fpgt (103279374).

## UDP-Xyl/L-Ara biosynthesis, UDP-Glc => UDP-Xyl => UDP-L-Ala (module M00997, partly present)
Step 1: UDP-glucose => UDP-glucuronate. UDP-glucose + H2O + 2 NAD+ <=> UDP-glucuronate + 2 NADH + 2 H+ (R00286, EC 1.1.1.22). Catalysed by UDPglucose 6-dehydrogenase: ugdh (100557893).
Step 2: UDP-glucuronate => UDP-D-xylose. UDP-glucuronate <=> UDP-D-xylose + CO2 (R01384, EC 4.1.1.35). Catalysed by UDP-glucuronate decarboxylase: uxs1 (100563008).
Step 3: UDP-D-xylose <=> UDP-L-arabinose. Reaction R01473. No gene is listed for this step.

## Further reactions
  N-Acetyl-alpha-D-galactosamine 1-phosphate <=> UDP-N-acetyl-D-galactosamine. UTP + N-Acetyl-alpha-D-galactosamine 1-phosphate <=> Diphosphate + UDP-N-acetyl-D-galactosamine (R10183, EC 2.7.7.83). Catalysed by UDP-N-acetylglucosamine/UDP-N-acetylgalactosamine diphosphorylase: uap1, uap1l1.
  N-Acetyl-D-glucosamine => N-Acetyl-D-glucosamine 6-phosphate. ATP + N-Acetyl-D-glucosamine <=> ADP + N-Acetyl-D-glucosamine 6-phosphate (R01201, EC 2.7.1.59). Catalysed by N-acetylglucosamine kinase: nagk (100566913).
  D-Fructose 6-phosphate <=> D-Mannose 6-phosphate. D-Mannose 6-phosphate <=> D-Fructose 6-phosphate (R00772, EC 5.3.1.8). Catalysed by mannose-6-phosphate isomerase: mpi (100553935).
  UDP-glucose <=> UDP-alpha-D-galactose (R00291, EC 5.1.3.2). Catalysed by UDP-glucose 4-epimerase: gale (100562252).
  D-Glucosamine 6-phosphate => D-Fructose 6-phosphate. D-Glucosamine 6-phosphate + H2O <=> D-Fructose 6-phosphate + Ammonia (R00765, EC 3.5.99.6). Catalysed by glucosamine-6-phosphate deaminase: gnpda2 (100562951), gnpda1 (100564903).
  Chitin => N-Acetyl-D-glucosamine. Chitin + H2O <=> N-Acetyl-D-glucosamine + Chitin (R01206, EC 3.2.1.14). Catalysed by chitinase: 100557097, 100559926, 100560124, 100565373, 100565573, chia (100565766), 100565965, 103282846.
  N-Acetyl-D-glucosamine <=> N-Acetyl-D-mannosamine (R01207, EC 5.1.3.8). Catalysed by N-acylglucosamine 2-epimerase: renbp (100563588).
  N-Acetyl-D-mannosamine => N-Acetyl-D-mannosamine 6-phosphate. ATP + N-Acetyl-D-mannosamine <=> ADP + N-Acetyl-D-mannosamine 6-phosphate (R02705, EC 2.7.1.60). Catalysed by bifunctional UDP-N-acetylglucosamine 2-epimerase / N-acetylmannosamine kinase: gne (100554566).
  N-Acetyl-D-glucosamine 6-phosphate => D-Glucosamine 6-phosphate. N-Acetyl-D-glucosamine 6-phosphate + H2O <=> D-Glucosamine 6-phosphate + Acetate (R02059, EC 3.5.1.25). Catalysed by N-acetylglucosamine-6-phosphate deacetylase: amdhd2 (100557525).
  D-Glucosamine => D-Glucosamine 6-phosphate. ATP + D-Glucosamine <=> ADP + D-Glucosamine 6-phosphate (R01961, EC 2.7.1.1). Catalysed by hexokinase: hk3, 100564618, hkdc1, hk1.
  Chitin => Chitobiose. Chitin + H2O <=> Chitobiose + Chitin (R02334, EC 3.2.1.14). Catalysed by chitinase: 100557097, 100559926, 100560124, 100565373, 100565573, chia, 100565965, 103282846.
  Chitobiose => N-Acetyl-D-glucosamine. Chitobiose + H2O <=> 2 N-Acetyl-D-glucosamine (R00022, EC 3.2.1.52). Catalysed by hexosaminidase: hexb (100567843), hexa (100568210).
  alpha-D-Glucose 6-phosphate <=> beta-D-Fructose 6-phosphate (R02740, EC 5.3.1.9). Catalysed by glucose-6-phosphate isomerase: gpi (100568208).
  alpha-D-Glucose 6-phosphate <=> D-Fructose 6-phosphate (R13199, EC 5.3.1.9). Catalysed by glucose-6-phosphate isomerase: gpi.
  D-Fructose => D-Fructose 6-phosphate. ATP + D-Fructose <=> ADP + D-Fructose 6-phosphate (R00760, EC 2.7.1.1). Catalysed by hexokinase: hk3, 100564618, hkdc1, hk1.
  N-Acetyl-D-galactosamine => N-Acetyl-alpha-D-galactosamine 1-phosphate. N-Acetyl-D-galactosamine + ATP <=> N-Acetyl-alpha-D-galactosamine 1-phosphate + ADP (R08967, EC 2.7.1.157). Catalysed by N-acetylgalactosamine kinase: galk2 (100560349).

## Compounds on the reference map, across all species
UDP-glucose; D-Glucose; UDP-N-acetyl-alpha-D-glucosamine; UDP-alpha-D-galactose; D-Fructose 6-phosphate; D-Fructose; GDP-mannose; D-Glucose 1-phosphate; N-Acetyl-D-glucosamine; D-Mannose; UDP-glucuronate; D-Xylose; UDP-D-xylose; D-Glucuronate; UDP-N-acetyl-D-galactosamine; D-Arabinose; L-Arabinose; alpha-D-Glucose; D-Mannose 6-phosphate; GDP-L-fucose; D-Glucosamine; D-Galacturonate; D-Glucosamine 6-phosphate; N-Acetyl-D-glucosamine 6-phosphate; GDP-glucose; alpha-D-Galactose 1-phosphate; Chitin; ADP-glucose; CDP-glucose; UDP-D-galacturonate; D-Mannose 1-phosphate; N-Acetyl-D-mannosamine; alpha-D-Glucose 6-phosphate; Pectin; Chitosan; dTDP-glucose; UDP-L-arabinose; GDP-D-mannuronate; alpha-D-Galactose; L-Fucose; UDP-N-acetylmuramate; N-Acetyl-D-galactosamine; UDP-N-acetyl-D-mannosamine; UDP-apiose; Chitobiose; D-Galactosamine; GDP-L-galactose; 1,4-beta-D-Xylan; Arabinan; N-Acetylmuramate; L-Fucose 1-phosphate; UDP-alpha-D-galactofuranose; alpha-D-Xylose 1-phosphate; beta-L-Arabinose 1-phosphate; 1-Phospho-alpha-D-galacturonate; N-Acetyl-D-mannosamine 6-phosphate; N-Acetyl-alpha-D-glucosamine 1-phosphate; UDP-N-acetyl-3-(1-carboxyvinyl)-D-glucosamine; D-Glucuronate 1-phosphate; D-Glucosaminide; alpha-D-Glucosamine 1-phosphate; N-Acetyl-D-galactosamine 6-phosphate; D-Galactosamine 6-phosphate; UDP-6-sulfoquinovose; GDP-L-gulose; alpha-D-Arabinopyranose 1-phosphate; N-Acetylmuramic acid 6-phosphate; GDP-D-arabinopyranose; N-Acetyl-alpha-D-galactosamine 1-phosphate; UDP-L-arabinofuranose; 1,6-Anhydro-N-acetyl-beta-muramate; N-Acetylmuramic acid alpha-1-phosphate; alpha-D-Galactosamine 1-phosphate

## Modules complete in this genome
  UDP-Glc biosynthesis, Glc => UDP-Glc (M00549)
  UDP-Gal biosynthesis, Gal => UDP-Gal (M00554)
  UDP-GlcNAc biosynthesis, eukaryotes, Fru-6P => UDP-GlcNAc (M00892)
  UDP-GlcNAc biosynthesis, GlcNAc => UDP-GlcNAc (M01003)
  GDP-Man biosynthesis, Man => GDP-Man (M01015)
  GDP-L-Fuc biosynthesis, L-Fuc => GDP-L-Fuc (M01001)
  GDP-Man biosynthesis, Fru-6P => GDP-Man (M01000)

## Related pathways
  Glycolysis / Gluconeogenesis; Pentose and glucuronate interconversions; Fructose and mannose metabolism; Galactose metabolism; Ascorbate and aldarate metabolism; Starch and sucrose metabolism; N-Glycan biosynthesis; Neomycin, kanamycin and gentamicin biosynthesis; Biosynthesis of various nucleotide sugars
